Oxidative Phosphorylation in Hydrogenophaga pseudoflava NBRC 102511
Subsystem of EMBL GEMs Hydrogenophaga pseudoflava NBRC 102511, a genome-scale metabolic model of Hydrogenophaga pseudoflava NBRC 102511. It holds 27 reactions and 40 genes.
The model file names no subsystems; reactions are grouped by the subsystem or pathway that their identifiers have in BiGG, VMH, KEGG or MetaCyc, so a group may be only a fragment of its pathway.

1. Calcium transport via ABC system (CA2abc), EC 3.6.3.8
   ATP [cytosol] + H2O [cytosol] + Calcium [extracellular space] => ADP [cytosol] + Calcium [cytosol] + H+ [cytosol] + Phosphate [cytosol]
   Genes: WP_066156255.1

2. Glucose dehydrogenase (ubiquinone-8 as acceptor) (periplasm) (GLCDpp)
   Ubiquinone-8 [cytosol] + D-Glucose [periplasm] + H2O [periplasm] => Ubiquinol-8 [cytosol] + D-Gluconate [periplasm] + H+ [periplasm]
   Genes: WP_066149452.1

3. Hydrogenase (ubiquinone-8: 2 protons) (HYD1)
   2 H+ [cytosol] + H2 [cytosol] + Ubiquinone-8 [cytosol] => Ubiquinol-8 [cytosol] + 2 H+ [extracellular space]
   Genes: WP_066159848.1 and WP_066161125.1 and WP_066161132.1

4. Hydrogenase (ubiquinone-8: 2 protons) (periplasm) (HYD1pp)
   2 H+ [cytosol] + H2 [cytosol] + Ubiquinone-8 [cytosol] => Ubiquinol-8 [cytosol] + 2 H+ [periplasm]
   Genes: WP_066159848.1 and WP_066161125.1 and WP_066161132.1

5. L-Lactate dehydrogenase (ubiquinone) (L_LACD2), EC 1.1.2.3
   L-Lactate + Ubiquinone-8 => Pyruvate + Ubiquinol-8  (cytosol)
   Genes: WP_066153078.1

6. NADPH Quinone Reductase (Ubiquinone-8) (NADPHQR2)
   H+ + NADPH + Ubiquinone-8 => NADP+ + Ubiquinol-8  (cytosol)
   Genes: WP_066153181.1

7. NAD transhydrogenase (NADTRHD), EC 1.6.1.3
   NAD+ + NADPH => NADH + NADP+  (cytosol)
   Genes: WP_066156877.1 and WP_066156878.1

8. Nitrate reductase (Ubiquinol-8) (NO3R1)
   2 H+ [cytosol] + Nitrate [cytosol] + Ubiquinol-8 [cytosol] => H2O [cytosol] + Nitrite [cytosol] + Ubiquinone-8 [cytosol] + 2 H+ [extracellular space]
   Genes: WP_066157520.1 and WP_066157522.1 and WP_066157525.1 and WP_066157528.1

9. Nitrite Reductase (NADH) (NTRIR2x), EC 1.7.1.4
   5 H+ + 3 NADH + Nitrite => 2 H2O + 3 NAD+ + Ammonium  (cytosol)
   Genes: WP_066157985.1 and WP_066158169.1

10. Nitrate reductase (Ubiquinol-8) (periplasm) (NO3R1pp)
   2 H+ [cytosol] + Nitrate [cytosol] + Ubiquinol-8 [cytosol] => H2O [cytosol] + Nitrite [cytosol] + Ubiquinone-8 [cytosol] + 2 H+ [periplasm]
   Genes: WP_066157520.1 and WP_066157522.1 and WP_066157525.1 and WP_066157528.1

11. QRr
   H+ + NADPH + Ubiquinone => NADP+ + Ubiquinol  (cytosol)
   Genes: WP_066150054.1

12. Succinate dehyrdogenase (SUCD4)
   FADH2 + Ubiquinone-8 => FAD + Ubiquinol-8  (cytosol)
   Genes: WP_066149750.1 and WP_066149753.1 and WP_066149756.1 and WP_066149759.1

13. Succinate dehydrogenase (irreversible) (SUCDi)
   Ubiquinone-8 + Succinate => Fumarate + Ubiquinol-8  (cytosol)
   Genes: (WP_066149750.1 and WP_066149753.1 and WP_066149756.1 and WP_066149759.1) or (WP_066149753.1 and WP_066149756.1 and WP_066149759.1 and WP_066149959.1)

14. NAD(P) transhydrogenase (THD2), EC 1.6.1.1
   NADH [cytosol] + NADP+ [cytosol] + 2 H+ [extracellular space] => 2 H+ [cytosol] + NAD+ [cytosol] + NADPH [cytosol]
   Genes: WP_066156877.1 and WP_066156878.1

15. NAD(P) transhydrogenase (periplasm) (THD2pp), EC 1.6.1.1
   NADH [cytosol] + NADP+ [cytosol] + 2 H+ [periplasm] => 2 H+ [cytosol] + NAD+ [cytosol] + NADPH [cytosol]
   Genes: WP_066156877.1 and WP_066156878.1

16. Thioredoxin reductase (NADPH) (TRDR), EC 1.8.1.9
   H+ + NADPH + Oxidized thioredoxin => NADP+ + Reduced thioredoxin  (cytosol)
   Genes: WP_066151174.1 or WP_066153227.1 or WP_066154624.1 or WP_066155065.1 or WP_084397196.1 or (WP_066151299.1 and WP_066153227.1) or (WP_066153227.1 and WP_066155065.1) or (WP_066153227.1 and WP_066157008.1)

17. CYO1b
   0.5 O2 + 2 Ferrocytochrome c C42H53FeN8O6S2 => H2O + 2 Ferricytochrome c  (cytosol)
   Genes: (WP_066151509.1 and WP_066151511.1 and WP_066151514.1 and WP_084397021.1) or (WP_066158614.1 and WP_066158618.1 and WP_066158620.1 and WP_066158622.1)

18. CYO1 KT (CYO1_KT)
   2 H+ [cytosol] + Ubiquinol-8 [cytosol] + 2 Ferricytochrome c [cytosol] => Ubiquinone-8 [cytosol] + 2 H+ [periplasm] + 2 Ferrocytochrome c C42H53FeN8O6S2 [cytosol]
   Genes: WP_066152901.1 and WP_066152905.1 and WP_066152911.1

19. Hydrogenase (menaquinone8: 2 protons) (periplasm) (HYD2pp)
   2 H+ [cytosol] + H2 [cytosol] + Menaquinone 8 [cytosol] => Menaquinol 8 [cytosol] + 2 H+ [periplasm]
   Genes: WP_066159848.1 and WP_066161125.1 and WP_066161132.1

20. Nitrate reductase (Menaquinol-8) (NO3R2)
   2 H+ [cytosol] + Menaquinol 8 [cytosol] + Nitrate [cytosol] => H2O [cytosol] + Menaquinone 8 [cytosol] + Nitrite [cytosol] + 2 H+ [extracellular space]
   Genes: WP_066157520.1 and WP_066157522.1 and WP_066157525.1 and WP_066157528.1

21. L-Lactate dehydrogenase (menaquinone) (L_LACD3), EC 1.1.2.3
   L-Lactate + Menaquinone 8 => Menaquinol 8 + Pyruvate  (cytosol)
   Genes: WP_066153078.1

22. Nitrate reductase (Menaquinol-8) (periplasm) (NO3R2pp)
   2 H+ [cytosol] + Menaquinol 8 [cytosol] + Nitrate [cytosol] => H2O [cytosol] + Menaquinone 8 [cytosol] + Nitrite [cytosol] + 2 H+ [periplasm]
   Genes: WP_066157520.1 and WP_066157522.1 and WP_066157525.1 and WP_066157528.1

23. NADH dehydrogenase (menaquinone-8 & 0 protons) (NADH10)
   H+ + Menaquinone 8 + NADH => Menaquinol 8 + NAD+  (cytosol)
   Genes: WP_066158339.1

24. NADPH Quinone Reductase (Menaquinone-8) (NADPHQR3)
   H+ + Menaquinone 8 + NADPH => Menaquinol 8 + NADP+  (cytosol)
   Genes: WP_066158339.1

25. Hydrogenase (Demethylmenaquinone-8: 2 protons) (HYD3), EC 1.18.99.1
   2-Demethylmenaquinone 8 [cytosol] + 2 H+ [cytosol] + H2 [cytosol] => 2-Demethylmenaquinol 8 [cytosol] + 2 H+ [extracellular space]
   Genes: WP_066159848.1 and WP_066161125.1 and WP_066161132.1

26. Trimethylamine N-oxide reductase (demethylmenaquinol 8) (TMAOR2e)
   2-Demethylmenaquinol 8 [cytosol] + H+ [extracellular space] + Trimethylamine N-oxide [extracellular space] => 2-Demethylmenaquinone 8 [cytosol] + H2O [extracellular space] + Trimethylamine [extracellular space]

27. Hydrogenase (Demethylmenaquinone-8: 2 protons) (periplasm) (HYD3pp), EC 1.18.99.1
   2-Demethylmenaquinone 8 [cytosol] + 2 H+ [cytosol] + H2 [cytosol] => 2-Demethylmenaquinol 8 [cytosol] + 2 H+ [periplasm]
   Genes: WP_066159848.1 and WP_066161125.1 and WP_066161132.1

Genes: WP_066156255.1, WP_066151509.1, WP_066151511.1, WP_066151514.1, WP_084397021.1, WP_066158614.1, WP_066158618.1, WP_066158620.1, WP_066158622.1, WP_066152901.1, WP_066152905.1, WP_066152911.1, WP_066149452.1, WP_066159848.1, WP_066161125.1, WP_066161132.1, WP_066153078.1, WP_066158339.1, WP_066153181.1, WP_066156877.1, WP_066156878.1, WP_066157520.1, WP_066157522.1, WP_066157525.1, WP_066157528.1, WP_066157985.1, WP_066158169.1, WP_066150054.1, WP_066149750.1, WP_066149753.1, WP_066149756.1, WP_066149759.1, WP_066149959.1, WP_066151174.1, WP_066153227.1, WP_066154624.1, WP_066155065.1, WP_084397196.1, WP_066151299.1, WP_066157008.1